Protein lipoylation via exogenous pathway in Oceanidesulfovibrio indonesiensis

Class: Protein modification. Proteins placed by automatic annotation (unreviewed entries).

Sub-pathway: protein N(6)-(lipoyl)lysine from lipoate
Step 1 of 2: lipoate--protein ligase (EC 6.3.1.20). Genes: DPQ33_10925 (A0A7M3MEK2)
  L-lysyl-[lipoyl-carrier protein] + (R)-lipoate + ATP = N(6)-[(R)-lipoyl]-L-lysyl-[lipoyl-carrier protein] + AMP + diphosphate + H(+) [RHEA:49288]
